Pathway: O-Antigen nucleotide sugar biosynthesis - Micrococcus terreus
KEGG pathway mteu00541
Organism: Micrococcus terreus (Prokaryotes > Bacteria > Actinomycetota > Micrococcus)
Derived from the reference map by orthology, which does not show that the pathway is active here.
Class: Metabolism > Glycan biosynthesis and metabolism

[dTDP-L-Rha biosynthesis, Glc-1P => dTDP-L-Rha (module M00793, complete in this genome)]
1) D-Glucose 1-phosphate => dTDP-glucose. dTTP + D-Glucose 1-phosphate <=> Diphosphate + dTDP-glucose (R02328, EC 2.7.7.24). Catalysed by glucose-1-phosphate thymidylyltransferase: rfbA (R3I42_00625).
2) dTDP-glucose => dTDP-4-oxo-6-deoxy-D-glucose. dTDP-glucose <=> dTDP-4-oxo-6-deoxy-D-glucose + H2O (R06513, EC 4.2.1.46). Catalysed by dTDP-glucose 4,6-dehydratase: rfbB (R3I42_00630).
3) dTDP-4-oxo-6-deoxy-D-glucose <=> dTDP-4-dehydro-beta-L-rhamnose (R06514, EC 5.1.3.13). Catalysed by dTDP-4-dehydrorhamnose 3,5-epimerase/reductase: R3I42_00635.
4) dTDP-4-dehydro-beta-L-rhamnose => dTDP-L-rhamnose. dTDP-L-rhamnose + NADP+ <=> dTDP-4-dehydro-beta-L-rhamnose + NADPH + H+ (R02777, EC 1.1.1.133). Catalysed by dTDP-4-dehydrorhamnose 3,5-epimerase/reductase: R3I42_00635.

[UDP-ManNAcA biosynthesis, UDP-GlcNAc => UDP-ManNAcA (module M01014, complete in this genome)]
1) UDP-N-acetyl-alpha-D-glucosamine <=> UDP-N-acetyl-D-mannosamine (R00420, EC 5.1.3.14). Catalysed by UDP-N-acetylglucosamine 2-epimerase (non-hydrolysing): wecB (R3I42_02375).
2) UDP-N-acetyl-D-mannosamine => UDP-N-acetyl-D-mannosaminouronate. UDP-N-acetyl-D-mannosamine + 2 NAD+ + H2O <=> UDP-N-acetyl-D-mannosaminouronate + 2 NADH + 2 H+ (R03317, EC 1.1.1.336). Catalysed by UDP-N-acetyl-D-mannosaminuronic acid dehydrogenase: wecC (R3I42_02340).

[Further reactions]
5-N-Acetyl-7-N-(D-alanyl)-legionaminic acid => CMP-5-N-acetyl-7-N-(D-alanyl)-legionaminic acid. 5-N-Acetyl-7-N-(D-alanyl)-legionaminic acid + CTP <=> CMP-5-N-acetyl-7-N-(D-alanyl)-legionaminic acid + Diphosphate (R12562, EC 2.7.7.-). Catalysed by 5-N-acetyl-7-N-(D-alanyl)-legionaminic acid cytidylyltransferase: R3I42_00590.
UDP-glucose => UDP-glucuronate. UDP-glucose + H2O + 2 NAD+ <=> UDP-glucuronate + 2 NADH + 2 H+ (R00286, EC 1.1.1.22). Catalysed by UDPglucose 6-dehydrogenase: R3I42_02225.
D-Mannose 1-phosphate <=> GDP-mannose. GTP + D-Mannose 1-phosphate <=> Diphosphate + GDP-mannose (R00885, EC 2.7.7.13). Catalysed by mannose-1-phosphate guanylyltransferase: R3I42_00155.
D-Glucose 1-phosphate <=> UDP-glucose. UTP + D-Glucose 1-phosphate <=> Diphosphate + UDP-glucose (R00289, EC 2.7.7.9). Catalysed by UTP--glucose-1-phosphate uridylyltransferase: galU (R3I42_02305).
N-Acetyl-alpha-D-glucosamine 1-phosphate => UDP-N-acetyl-alpha-D-glucosamine. UTP + N-Acetyl-alpha-D-glucosamine 1-phosphate <=> Diphosphate + UDP-N-acetyl-alpha-D-glucosamine (R00416, EC 2.7.7.23). Catalysed by bifunctional UDP-N-acetylglucosamine pyrophosphorylase / glucosamine-1-phosphate N-acetyltransferase: glmU (R3I42_00565).

[Other genes on the map]
galE (R3I42_02345): UDP-glucose 4-epimerase GalE [K01784; EC 5.1.3.2]
galE (R3I42_07035): UDP-glucose 4-epimerase GalE [K01784; EC 5.1.3.2]
manA (R3I42_00375): mannose-6-phosphate isomerase, class I [K01809; EC 5.3.1.8]
R3I42_13365: phosphomannomutase/phosphoglucomutase [K01840; EC 5.4.2.8]
R3I42_00725: phospho-sugar mutase [K01840; EC 5.4.2.8]

[Modules complete in this genome]
dTDP-L-Rha biosynthesis, Glc-1P => dTDP-L-Rha (M00793)
UDP-ManNAcA biosynthesis, UDP-GlcNAc => UDP-ManNAcA (M01014)
